16bestgem Nannochloropsis gaditana: superpathway of pyrimidine deoxyribonucleotides de novo biosynthesis (E. coli)
Organism: Microchloropsis gaditana
10 reactions and 41 genes.

1. ribonucleoside-diphosphate reductase large subunit
   CDP + a reduced thioredoxin -> dCDP + an oxidized thioredoxin + H2O  (cytosol)
   Genes: (Naga_100108g10) or (Naga_100133g14) or (Naga_100060g30) or (Naga_100034g6) or (Naga_100503g1) or (Naga_100034g6 and Naga_100108g10)

2. nucleoside diphosphate kinase
   ATP + dCDP -> ADP + dCTP  (cytosol)
   Genes: (Naga_102459g1) or (Naga_100108g10) or (Naga_100034g6) or (Naga_100001g189) or (Naga_100273g9) or (Naga_100002g130) or (Naga_100036g3) or (Naga_100034g6 and Naga_100108g10) or (Naga_100007g91)

3. ribonucleoside-diphosphate reductase large subunit
   CDP + a reduced NrdH glutaredoxin-like protein -> dCDP + an oxidized NrdH glutaredoxin-like protein + H2O  (cytosol)
   Genes: (Naga_100108g10) or (Naga_100133g14) or (Naga_100034g6)

4. ribonucleoside-diphosphate reductase large subunit
   UDP + a reduced NrdH glutaredoxin-like protein -> dUDP + an oxidized NrdH glutaredoxin-like protein + H2O  (cytosol)
   Genes: (Naga_100108g10) or (Naga_100133g14) or (Naga_100034g6)

5. nucleoside diphosphate kinase
   ATP + dUDP -> ADP + dUTP  (cytosol)
   Genes: (Naga_100034g6) or (Naga_102459g1) or (Naga_100001g189) or (Naga_100273g9) or (Naga_100036g3) or (Naga_100108g10) or (Naga_100002g130) or (Naga_100034g6 and Naga_100108g10) or (Naga_100007g91)

6. dUTP nucleotidohydrolase
   dUTP + H2O -> H+ + dUMP + diphosphate  (cytosol)
   Genes: (Naga_100008g12) or (Naga_100021g56) or (Naga_100003g149) or (Naga_100081g5) or (Naga_100154g11) or (Naga_100232g8) or (Naga_100019g75) or (Naga_101506g1) or (Naga_100350g4) or (Naga_100063g25) or (Naga_100056g36) or (Naga_100051g15) or (Naga_100010g37) or (Naga_101093g2) or (Naga_100090g12) or (Naga_100320g2) or (Naga_100376g5) or (Naga_101093g2 and Naga_100051g15 and Naga_100003g149) or (Naga_100179g2) or (Naga_100001g66) or (Naga_100004g82)

7. thymidylate synthase
   a 5,10-methylenetetrahydrofolate + dUMP -> dTMP + a 7,8-dihydrofolate  (cytosol)
   Genes: (Naga_100093g19) or (Naga_100129g12) or (Naga_100047g14) or (Naga_100065g11) or (Naga_100741g2) or (Naga_100004g53) or (Naga_100031g35) or (Naga_101645g1)

8. thymidylate kinase
   ATP + dTMP -> ADP + dTDP  (cytosol)
   Genes: (Naga_100016g79) or (Naga_100065g12)

9. nucleoside diphosphate kinase
   ATP + dTDP -> dTTP + ADP  (cytosol)
   Genes: (Naga_102459g1) or (Naga_100108g10) or (Naga_100034g6) or (Naga_100001g189) or (Naga_100273g9) or (Naga_100002g130) or (Naga_100036g3) or (Naga_100034g6 and Naga_100108g10) or (Naga_100007g91)

10. ribonucleoside-diphosphate reductase large subunit
   UDP + a reduced thioredoxin -> dUDP + an oxidized thioredoxin + H2O  (cytosol)
   Genes: (Naga_100133g14) or (Naga_100034g6) or (Naga_100108g10) or (Naga_100060g30) or (Naga_100034g6 and Naga_100108g10) or (Naga_100503g1)

Genes: Naga_100108g10, Naga_100133g14, Naga_100060g30, Naga_100034g6, Naga_100503g1, Naga_102459g1, Naga_100001g189, Naga_100273g9, Naga_100002g130, Naga_100036g3, Naga_100007g91, Naga_100016g79, Naga_100065g12, Naga_100008g12, Naga_100021g56, Naga_100003g149, Naga_100081g5, Naga_100154g11, Naga_100232g8, Naga_100019g75, Naga_101506g1, Naga_100350g4, Naga_100063g25, Naga_100056g36, Naga_100051g15, Naga_100010g37, Naga_101093g2, Naga_100090g12, Naga_100320g2, Naga_100376g5, Naga_100179g2, Naga_100001g66, Naga_100004g82, Naga_100093g19, Naga_100129g12, Naga_100047g14, Naga_100065g11, Naga_100741g2, Naga_100004g53, Naga_100031g35, Naga_101645g1